Organism: Vescimonas fastidiosa. Proteins placed by automatic annotation (unreviewed entries).

Member: glucose-6-phosphate isomerase (EC 5.3.1.9). Genes: pgi (MM35RIKEN_19810, A0A810PTS7)
  alpha-D-glucose 6-phosphate = beta-D-fructose 6-phosphate [RHEA:11816]
Member: triose-phosphate isomerase (EC 5.3.1.1). Genes: tpiA (MM35RIKEN_13580, A0A810PZR0)
  D-glyceraldehyde 3-phosphate = dihydroxyacetone phosphate [RHEA:18585]
Member: phosphoenolpyruvate carboxykinase (ATP) (EC 4.1.1.49). Genes: pckA (MM35RIKEN_04310, A0A810PMU5)
  oxaloacetate + ATP = phosphoenolpyruvate + ADP + CO2 [RHEA:18617]
Member: pyruvate carboxylase (EC 6.4.1.1). Genes: MM35RIKEN_09030 (A0A810PZW3)
  hydrogencarbonate + pyruvate + ATP = oxaloacetate + ADP + phosphate + H(+) [RHEA:20844]

Pathway: gluconeogenesis (carbohydrate biosynthesis) in Vescimonas fastidiosa.
